UDP-alpha-D-xylose biosynthesis in Nonomuraea maritima

Class: Nucleotide-sugar biosynthesis. Proteins placed by automatic annotation (unreviewed entries).

Other members. Genes: SAMN05421874_108152 (A0A1G9CLM3)
